Organism: Callithrix jacchus

Receptors in cell-cell communication lists:
CCR10: listed by ConnectomeDB2025; inferred from the human pair; PMID 10706668
CCRL1: listed by ConnectomeDB2025; inferred from the human pair; PMID 23341447, 32480426

Ligand: CCL25